# Streptomycin biosynthesis - Methylotenera versatilis
KEGG pathway meh00521
Organism: Methylotenera versatilis (Prokaryotes > Bacteria > Betaproteobacteria > Methylotenera)
Derived from the reference map by orthology, which does not show that the pathway is active here.
Class: Metabolism > Biosynthesis of other secondary metabolites

dTDP-L-Rha biosynthesis, Glc-1P => dTDP-L-Rha (module M00793, complete in this genome)
1. D-Glucose 1-phosphate => dTDP-glucose. dTTP + D-Glucose 1-phosphate <=> Diphosphate + dTDP-glucose (R02328, EC 2.7.7.24). Catalysed by glucose-1-phosphate thymidylyltransferase: M301_1165.
2. dTDP-glucose => dTDP-4-oxo-6-deoxy-D-glucose. dTDP-glucose <=> dTDP-4-oxo-6-deoxy-D-glucose + H2O (R06513, EC 4.2.1.46). Catalysed by dTDP-glucose 4,6-dehydratase: M301_1519.
3. dTDP-4-oxo-6-deoxy-D-glucose <=> dTDP-4-dehydro-beta-L-rhamnose (R06514, EC 5.1.3.13). Catalysed by dTDP-4-dehydrorhamnose 3,5-epimerase: M301_1166.
4. dTDP-4-dehydro-beta-L-rhamnose => dTDP-L-rhamnose. dTDP-L-rhamnose + NADP+ <=> dTDP-4-dehydro-beta-L-rhamnose + NADPH + H+ (R02777, EC 1.1.1.133). Catalysed by dTDP-4-dehydrorhamnose reductase: M301_1164.

Further reactions
- D-Glucose 1-phosphate <=> D-Glucose 6-phosphate (R08639, EC 5.4.2.2). Catalysed by phosphoglucomutase: M301_1072.
- 1D-myo-Inositol 3-phosphate => myo-Inositol. 1D-myo-Inositol 3-phosphate + H2O <=> myo-Inositol + Orthophosphate (R01187, EC 3.1.3.25). Catalysed by myo-inositol-1(or 4)-monophosphatase: M301_1964.
- D-Glucose => D-Glucose 6-phosphate. ATP + D-Glucose <=> ADP + D-Glucose 6-phosphate (R00299, EC 2.7.1.2). Catalysed by glucokinase: M301_1496.

Modules complete in this genome
- dTDP-L-Rha biosynthesis, Glc-1P => dTDP-L-Rha (M00793)
